# Citrate cycle (TCA cycle) - Corynebacterium silvaticum
KEGG pathway csil00020
Organism: Corynebacterium silvaticum (Prokaryotes > Bacteria > Actinomycetota > Corynebacterium)
Genes are placed on KEGG's reference pathway by orthology. The organism may not use every step.
Class: Metabolism > Carbohydrate metabolism

The citrate cycle (TCA cycle, Krebs cycle) is an important aerobic pathway for the final steps of the oxidation of carbohydrates and fatty acids. The cycle starts with acetyl-CoA, the activated form of acetate, derived from glycolysis and pyruvate oxidation for carbohydrates and from beta oxidation of fatty acids. The two-carbon acetyl group in acetyl-CoA is transferred to the four-carbon compound of oxaloacetate to form the six-carbon compound of citrate. In a series of reactions two carbons in citrate are oxidized to CO2 and the reaction pathway supplies NADH for use in the oxidative phosphorylation and other metabolic processes. The pathway also supplies important precursor metabolites including 2-oxoglutarate. At the end of the cycle the remaining four-carbon part is transformed back to oxaloacetate. According to the genome sequence data, many organisms seem to lack genes for the full cycle, but contain genes for specific segments.

## Citrate cycle (TCA cycle, Krebs cycle) (module M00009, complete in this genome)
(1) Acetyl-CoA + Oxaloacetate <=> Citrate. Citrate + CoA <=> Acetyl-CoA + H2O + Oxaloacetate (R00351, EC 2.3.3.1). Catalysed by citrate synthase: CBE74_03825.
(2) Citrate <=> Isocitrate. Citrate <=> cis-Aconitate + H2O (R01325, EC 4.2.1.3). Catalysed by aconitate hydratase A / 2-methylisocitrate dehydratase: CBE74_06455. Then: Isocitrate <=> cis-Aconitate + H2O (R01900, EC 4.2.1.3). Catalysed by aconitate hydratase A / 2-methylisocitrate dehydratase: CBE74_06455. Alternatively: Citrate <=> Isocitrate (R01324, EC 4.2.1.3). Catalysed by aconitate hydratase A / 2-methylisocitrate dehydratase: CBE74_06455.
(3) Isocitrate => 2-Oxoglutarate. Isocitrate + NADP+ <=> Oxalosuccinate + NADPH + H+ (R01899, EC 1.1.1.42). Catalysed by isocitrate dehydrogenase: CBE74_02775. Then: Oxalosuccinate <=> 2-Oxoglutarate + CO2 (R00268, EC 1.1.1.42). Catalysed by isocitrate dehydrogenase: CBE74_02775. Alternatively: Isocitrate + NADP+ <=> 2-Oxoglutarate + CO2 + NADPH + H+ (R00267, EC 1.1.1.42). Catalysed by isocitrate dehydrogenase: CBE74_02775.
(4) 2-Oxoglutarate + Enzyme N6-(lipoyl)lysine => [Dihydrolipoyllysine-residue succinyltransferase] S-succinyldihydrolipoyllysine. 2-Oxoglutarate + Thiamin diphosphate <=> 3-Carboxy-1-hydroxypropyl-ThPP + CO2 (R00621, EC 1.2.4.2). Catalysed by multifunctional 2-oxoglutarate metabolism enzyme: CBE74_04885. Then: 3-Carboxy-1-hydroxypropyl-ThPP + Enzyme N6-(lipoyl)lysine <=> [Dihydrolipoyllysine-residue succinyltransferase] S-succinyldihydrolipoyllysine + Thiamin diphosphate (R03316, EC 1.2.4.2). Catalysed by multifunctional 2-oxoglutarate metabolism enzyme: CBE74_04885. Alternatively: 2-Oxoglutarate + Enzyme N6-(lipoyl)lysine <=> [Dihydrolipoyllysine-residue succinyltransferase] S-succinyldihydrolipoyllysine + CO2 (R01700, EC 1.2.4.2). Catalysed by multifunctional 2-oxoglutarate metabolism enzyme: CBE74_04885.
(5) [Dihydrolipoyllysine-residue succinyltransferase] S-succinyldihydrolipoyllysine <=> Succinyl-CoA + Enzyme N6-(dihydrolipoyl)lysine. Succinyl-CoA + Enzyme N6-(dihydrolipoyl)lysine <=> CoA + [Dihydrolipoyllysine-residue succinyltransferase] S-succinyldihydrolipoyllysine (R02570, EC 2.3.1.61). Catalysed by multifunctional 2-oxoglutarate metabolism enzyme: CBE74_04885.
(6) Enzyme N6-(dihydrolipoyl)lysine <=> Enzyme N6-(lipoyl)lysine. Enzyme N6-(dihydrolipoyl)lysine + NAD+ <=> Enzyme N6-(lipoyl)lysine + NADH + H+ (R07618, EC 1.8.1.4). Catalysed by dihydrolipoyl dehydrogenase: CBE74_01655.
(7) Succinyl-CoA <=> Succinate. Succinyl-CoA + Acetate <=> Acetyl-CoA + Succinate (R10343, EC 2.8.3.18). Catalysed by succinyl-CoA:acetate CoA-transferase: CBE74_09700.
(8) Succinate <=> Fumarate. Quinone + Succinate <=> Hydroquinone + Fumarate (R02164, EC 1.3.5.1). Catalysed by succinate dehydrogenase flavoprotein subunit: sdhA (CBE74_01670); succinate dehydrogenase iron-sulfur subunit: CBE74_01675; succinate dehydrogenase cytochrome b subunit: CBE74_01665.
(9) Fumarate <=> (S)-Malate. (S)-Malate <=> Fumarate + H2O (R01082, EC 4.2.1.2). Catalysed by fumarate hydratase, class II: aspA (CBE74_04500).
(10) (S)-Malate => Oxaloacetate. (S)-Malate + NAD+ <=> Oxaloacetate + NADH + H+ (R00342, EC 1.1.1.37). Catalysed by malate dehydrogenase: CBE74_09105. Alternatively: (S)-Malate + Quinone <=> Oxaloacetate + Hydroquinone (R00361, EC 1.1.5.4). Catalysed by malate dehydrogenase (quinone): CBE74_07525.

## Pyruvate oxidation, pyruvate => acetyl-CoA (module M00307, complete in this genome)
(1) Pyruvate + Thiamin diphosphate => 2-(alpha-Hydroxyethyl)thiamine diphosphate. Pyruvate + Thiamin diphosphate <=> 2-(alpha-Hydroxyethyl)thiamine diphosphate + CO2 (R00014, EC 1.2.4.1). Catalysed by pyruvate dehydrogenase E1 component: CBE74_08625.
(2) 2-(alpha-Hydroxyethyl)thiamine diphosphate + Enzyme N6-(lipoyl)lysine <=> [Dihydrolipoyllysine-residue acetyltransferase] S-acetyldihydrolipoyllysine + Thiamin diphosphate (R03270, EC 1.2.4.1). Catalysed by pyruvate dehydrogenase E1 component: CBE74_08625.
(3) [Dihydrolipoyllysine-residue acetyltransferase] S-acetyldihydrolipoyllysine <=> Acetyl-CoA + Enzyme N6-(dihydrolipoyl)lysine. Acetyl-CoA + Enzyme N6-(dihydrolipoyl)lysine <=> CoA + [Dihydrolipoyllysine-residue acetyltransferase] S-acetyldihydrolipoyllysine (R02569, EC 2.3.1.12). Catalysed by pyruvate dehydrogenase E2 component (dihydrolipoyllysine-residue acetyltransferase): CBE74_08410.
- Alternative to steps 1-3: Pyruvate => Acetyl-CoA. Pyruvate + CoA + NAD+ <=> Acetyl-CoA + CO2 + NADH + H+ (R00209, EC 1.2.1.104). Catalysed by pyruvate dehydrogenase E1 component: CBE74_08625; dihydrolipoyl dehydrogenase: CBE74_01655; pyruvate dehydrogenase E2 component (dihydrolipoyllysine-residue acetyltransferase): CBE74_08410.
(4) Enzyme N6-(dihydrolipoyl)lysine <=> Enzyme N6-(lipoyl)lysine. Reaction R07618 (CBE74_01655), as in step 6 of module M00009.

## Further reactions
- Oxaloacetate => Phosphoenolpyruvate. GTP + Oxaloacetate <=> GDP + Phosphoenolpyruvate + CO2 (R00431, EC 4.1.1.32). Catalysed by phosphoenolpyruvate carboxykinase (GTP): CBE74_11070.
- Oxaloacetate => Phosphoenolpyruvate. ITP + Oxaloacetate <=> IDP + Phosphoenolpyruvate + CO2 (R00726, EC 4.1.1.32). Catalysed by phosphoenolpyruvate carboxykinase (GTP): CBE74_11070.

## Modules complete in this genome
- Citrate cycle, first carbon oxidation, oxaloacetate => 2-oxoglutarate (M00010)
- Citrate cycle, second carbon oxidation, 2-oxoglutarate => oxaloacetate (M00011)
- Gluconeogenesis, oxaloacetate => fructose-6P (M00003)
- Citrate cycle (TCA cycle, Krebs cycle) (M00009)
- Pyruvate oxidation, pyruvate => acetyl-CoA (M00307)
